RNA processing > RNA modification > mRNA methylation > adenosine N6-methylation > adenosine N6-methyltransferase complex > component MTB
Beta vulgaris, MapMan bin assignment (PLAZA 5.0)

Identifier: 16.5.8.1.1.2
Parent bin: RNA processing > RNA modification > mRNA methylation > adenosine N6-methylation > adenosine N6-methyltransferase complex

Genes assigned to this bin (1):
- EL10Ac3g05588
